Phospholipid metabolism in Spirosoma endophyticum

Class: Lipid metabolism. Proteins placed by automatic annotation (unreviewed entries).

Member: acyl phosphate:glycerol-3-phosphate acyltransferase (EC 2.3.1.275). Genes: plsY (SAMN05216167_103484, A0A1I1PXJ6)
  an acyl phosphate + sn-glycerol 3-phosphate = a 1-acyl-sn-glycero-3-phosphate + phosphate [RHEA:34075]
Member: phosphate acyltransferase (EC 2.3.1.274). Genes: plsX (SAMN05216167_10962, A0A1I1WTF6)
  a fatty acyl-[ACP] + phosphate = an acyl phosphate + holo-[ACP] [RHEA:42292]
